AGORA2 Bacillus subtilis subsp subtilis 516 BAMY 102 633920 16710904: Glycolysis/gluconeogenesis
Organism: Bacillus subtilis subsp subtilis 516 BAMY 102 633920 16710904
34 reactions and 40 genes.

1. 6-phospho-beta-glucosidase, EC 3.2.1.86
   H2O + Salicin 6-phosphate → 2-(Hydroxymethyl)phenol + D-Glucose 6-phosphate  (cytosol)
   Genes: ADB62_RS03920 or ADB62_RS12495 or ADB62_RS12180 or ADB62_RS11785

2. alpha-D-Glucose 6-phosphate ketol-isomerase, EC 5.3.1.9
   D-Glucose 6-phosphate ⇌ beta-D-glucose 6-phosphate  (cytosol)
   Genes: ADB62_RS08195

3. beta-D-Glucose 6-phosphate ketol-isomerase, EC 5.3.1.9
   beta-D-glucose 6-phosphate ⇌ D-Fructose 6-phosphate  (cytosol)
   Genes: ADB62_RS08195

4. Phosphofructokinase, EC 2.7.1.11
   ATP + D-Fructose 6-phosphate → ADP + D-Fructose 1,6-bisphosphate + H+  (cytosol)
   Genes: ADB62_RS14655

5. Fructose-Bisphosphate Aldolase, EC 4.1.2.13
   D-Fructose 1,6-bisphosphate ⇌ Dihydroxyacetone phosphate + Glyceraldehyde 3-phosphate  (cytosol)
   Genes: ADB62_RS13255

6. Triose-Phosphate Isomerase, EC 5.3.1.1
   Dihydroxyacetone phosphate ⇌ Glyceraldehyde 3-phosphate  (cytosol)
   Genes: ADB62_RS11975 or ADB62_RS06130

7. Glyceraldehyde-3-Phosphate Dehydrogenase, EC 1.2.1.12, 1.2.1.59
   Glyceraldehyde 3-phosphate + NAD+ + phosphate ⇌ 3-Phospho-D-glyceroyl phosphate + H+ + NADH  (cytosol)
   Genes: ADB62_RS06140

8. Acylphosphatase, EC 3.6.1.7
   3-Phospho-D-glyceroyl phosphate + H2O → 3-Phospho-D-glycerate + H+ + phosphate  (cytosol)
   Genes: ADB62_RS08895

9. Phosphoglycerate Kinase, EC 2.7.2.3
   3-Phospho-D-glycerate + ATP ⇌ 3-Phospho-D-glyceroyl phosphate + ADP  (cytosol)
   Genes: ADB62_RS06135

10. D-Glyceraldehyde-3-phosphate:NADP+ oxidoreductase(phosphorylating), EC 1.2.1.13, 1.2.1.59
   Glyceraldehyde 3-phosphate + NADP+ + phosphate ⇌ 3-Phospho-D-glyceroyl phosphate + H+ + NADPH  (cytosol)
   Genes: ADB62_RS14740

11. Phosphoglycerate Mutase, EC 5.4.2.1, 5.4.2.11, 5.4.2.12
   D-Glycerate 2-phosphate ⇌ 3-Phospho-D-glycerate  (cytosol)
   Genes: ADB62_RS06125

12. Fructose-Bisphosphatase, EC 3.1.3.11
   D-Fructose 1,6-bisphosphate + H2O → D-Fructose 6-phosphate + phosphate  (cytosol)
   Genes: ADB62_RS13270 or ADB62_RS11740

13. Glucose-6-Phosphate Isomerase, EC 5.3.1.9
   D-Glucose 6-phosphate ⇌ D-Fructose 6-phosphate  (cytosol)
   Genes: ADB62_RS08195

14. phosphoglucomutase, EC 5.4.2.2
   beta D-Glucose 1-phosphate ⇌ beta-D-glucose 6-phosphate  (cytosol)
   Genes: ADB62_RS05730

15. Phosphoglucomutase, EC 5.4.2.2, 5.4.2.5, 5.4.2.8
   D-Glucose 1-phosphate ⇌ D-Glucose 6-phosphate  (cytosol)
   Genes: ADB62_RS09315

16. Salicin 6 phosphate glucohydrolase, EC 3.2.1.86
   H2O + Salicin 6-phosphate → 2-(Hydroxymethyl)phenol + beta-D-glucose 6-phosphate  (cytosol)
   Genes: ADB62_RS11785 or ADB62_RS12180 or ADB62_RS12495 or ADB62_RS03920

17. Arbutin 6-phosphate glucohydrolase, EC 3.2.1.86
   Arbutin 6-phosphate + H2O → D-Glucose 6-phosphate + Hydroquinone  (cytosol)
   Genes: ADB62_RS12495 or ADB62_RS03920 or ADB62_RS12180 or ADB62_RS11785

18. Arbutin 6-phosphate glucohydrolase, EC 3.2.1.86
   Arbutin 6-phosphate + H2O → beta-D-glucose 6-phosphate + Hydroquinone  (cytosol)
   Genes: ADB62_RS12180 or ADB62_RS11785 or ADB62_RS03920 or ADB62_RS12495

19. alcohol dehydrogenase (ethanol), EC 1.1.1.1, 1.1.1.71
   Ethanol + NAD+ ⇌ Acetaldehyde + H+ + NADH  (cytosol)
   Genes: ADB62_RS15755 or ADB62_RS15780 or ADB62_RS16175

20. Aldehyde Dehydrogenase (Acetaldehyde, NAD), EC 1.2.1.3, 1.2.1.5
   Acetaldehyde + H2O + NAD+ → Acetate + 2 H+ + NADH  (cytosol)
   Genes: ADB62_RS09020 or ADB62_RS16610 or ADB62_RS12365 or ADB62_RS12805 or ADB62_RS11890

21. Acetyl Coenzyme A Synthetase, EC 6.2.1.1
   Acetate + ATP + CoA → Acetyl-CoA + AMP + Diphosphate  (cytosol)
   Genes: ADB62_RS14405

22. pyruvate dehydrogenase (dihydrolipoamide) reversible, EC 2.3.1.12
   S-Acetyldihydrolipoamide + CoA ⇌ Acetyl-CoA + dihydrolipoamide  (cytosol)
   Genes: ADB62_RS01915 or ADB62_RS08695

23. pyruvate dehydrogenase (dihydrolipoamide dehydrogenase), EC 1.8.1.4
   dihydrolipoamide + NAD+ → H+ + lipoamide + NADH  (cytosol)
   Genes: ADB62_RS17810 or ADB62_RS01920 or ADB62_RS08690

24. aldehyde dehydrogenase D glyceraldehyde NAD
   D-Glyceraldehyde + H2O + NAD+ → D-glycerate + 2 H+ + NADH  (cytosol)
   Genes: ADB62_RS16610 or ADB62_RS09020 or ADB62_RS11890 or ADB62_RS12805 or ADB62_RS12365

25. 6-phospho-beta-glucosidase, EC 3.2.1.86
   6-Phospho-beta-D-glucosyl-(1,4)-D-glucose + H2O → D-Glucose 6-phosphate + D-glucose  (cytosol)
   Genes: ADB62_RS12495 or ADB62_RS03920 or ADB62_RS12180 or ADB62_RS11785

26. Hexokinase (D-Glucose:ATP), EC 2.7.1.1, 2.7.1.2
   ATP + D-glucose → ADP + D-Glucose 6-phosphate + H+  (cytosol)
   Genes: ADB62_RS17400

27. Enolase, EC 4.2.1.11
   D-Glycerate 2-phosphate ⇌ H2O + Phosphoenolpyruvate  (cytosol)
   Genes: ADB62_RS06120

28. Pyruvate Kinase, EC 2.7.1.40
   ADP + H+ + Phosphoenolpyruvate → ATP + Pyruvate  (cytosol)
   Genes: ADB62_RS14660

29. L-Lactate Dehydrogenase, EC 1.1.1.27
   L-lactate + NAD+ ⇌ H+ + NADH + Pyruvate  (cytosol)
   Genes: ADB62_RS04120

30. phosphoenolpyruvate synthase, EC 2.7.9.2
   ATP + H2O + Pyruvate → AMP + 2 H+ + Phosphoenolpyruvate + phosphate  (cytosol)
   Genes: ADB62_RS16420

31. fructose-1-phosphate kinase, EC 2.7.1.56
   ATP + D-Fructose 1-phosphate → ADP + D-Fructose 1,6-bisphosphate + H+  (cytosol)
   Genes: unknown gene and ADB62_RS01810

32. glucose-1-phosphate adenylyltransferase, EC 2.7.7.27
   ATP + D-Glucose 1-phosphate + H+ → ADP alpha-D-glucoside(2-) + Diphosphate  (cytosol)
   Genes: ADB62_RS14075 and ADB62_RS14080

33. ATPD-glucose 6-phosphotransferase, EC 2.7.1.1
   ATP + beta D-glucose → ADP + beta-D-glucose 6-phosphate + H+  (cytosol)
   Genes: ADB62_RS17400

34. Phosphofructokinase, EC 2.7.1.11
   ATP + D-Tagatose 6-phosphate → ADP + H+ + D-Tagatose 1,6-biphosphate  (cytosol)
   Genes: (unknown gene and ADB62_RS01810) or ADB62_RS14655